Pathway: Caprolactam degradation - Thalassolituus hydrocarboniclasticus
KEGG pathway twan00930
Organism: Thalassolituus hydrocarboniclasticus (Prokaryotes > Bacteria > other Gammaproteobacteria > Thalassolituus)
Genes are placed on KEGG's reference pathway by orthology. The organism may not use every step.
Only part of this genome's gene assignments is listed here.
Class: Metabolism > Xenobiotics biodegradation and metabolism

[Reactions]
  5-Carboxy-2-pentenoyl-CoA => (3S)-3-Hydroxyadipyl-CoA. 5-Carboxy-2-pentenoyl-CoA + H2O <=> (3S)-3-Hydroxyadipyl-CoA (R06942, EC 4.2.1.17). Catalysed by 3-hydroxyacyl-CoA dehydrogenase / enoyl-CoA hydratase / 3-hydroxybutyryl-CoA epimerase / enoyl-CoA isomerase: fadB (HUF19_06555).
  (3S)-3-Hydroxyadipyl-CoA => 3-Oxoadipyl-CoA. (3S)-3-Hydroxyadipyl-CoA + NAD+ <=> 3-Oxoadipyl-CoA + NADH + H+ (R06941, EC 1.1.1.35). Catalysed by 3-hydroxyacyl-CoA dehydrogenase / enoyl-CoA hydratase / 3-hydroxybutyryl-CoA epimerase / enoyl-CoA isomerase: fadB.
